Biotin biosynthesis in Oryza punctata

Class: Cofactor biosynthesis. Proteins placed by automatic annotation (unreviewed entries).

Sub-pathway: biotin from 7,8-diaminononanoate
Step 1 of 2: dethiobiotin synthase (EC 6.3.3.3); adenosylmethionine--8-amino-7-oxononanoate transaminase (EC 2.6.1.62). Genes: OPUNC08G07170 (A0A0E0LST9)
  (7R,8S)-7,8-diammoniononanoate + CO2 + ATP = (4R,5S)-dethiobiotin + ADP + phosphate + 3 H(+) [RHEA:15805]
  (8S)-8-amino-7-oxononanoate + S-adenosyl-L-methionine = S-adenosyl-4-methylsulfanyl-2-oxobutanoate + (7R,8S)-7,8-diammoniononanoate [RHEA:16861]

Not placed at a step:
Other members. Genes: OPUNC08G20160 (A0A0E0LXG7)
